Organism: Rhizophagus irregularis. Proteins placed by automatic annotation (unreviewed entries).

Other members. Genes: RhiirA4_436954 (A0A2I1G769), RhiirA4_398399 (A0A2I1G9A0)

Pathway: selenocysteinyl-tRNA(Sec) biosynthesis (aminoacyl-trna biosynthesis) in Rhizophagus irregularis.
